L-cysteine biosynthesis in Arthrobacter terricola

Class: Amino-acid biosynthesis. Proteins placed by automatic annotation (unreviewed entries).

Sub-pathway: L-cysteine from L-homocysteine and L-serine
Step 1 of 2: cystathionine beta-synthase (EC 4.2.1.22). Genes: E1809_01450 (A0A4R5L065)
  L-homocysteine + L-serine = L,L-cystathionine + H2O [RHEA:10112]
